Cyanoamino acid metabolism - Lysinibacillus varians
KEGG pathway lgy00460
Organism: Lysinibacillus varians (Prokaryotes > Bacteria > Bacilli > Lysinibacillus)
Derived from the reference map by orthology, which does not show that the pathway is active here.
Class: Metabolism > Metabolism of other amino acids

[Reactions]
  Formamide => Ammonia. Formamide + H2O <=> Formate + Ammonia (R00524, EC 3.5.1.49). Catalysed by formamidase: T479_00845.
  L-Asparagine => L-Aspartate. L-Asparagine + H2O <=> L-Aspartate + Ammonia (R00485, EC 3.5.1.1). Catalysed by L-asparaginase: T479_07370.
  Glycine <=> L-Serine. 5,10-Methylenetetrahydrofolate + Glycine + H2O <=> Tetrahydrofolate + L-Serine (R00945, EC 2.1.2.1). Catalysed by glycine hydroxymethyltransferase: T479_02780.
